Tricarboxylic acid cycle in Stutzerimonas zhaodongensis

Class: Carbohydrate metabolism. Proteins placed by automatic annotation (unreviewed entries).

Sub-pathway: succinate from succinyl-CoA (ligase route)
Step 1 of 1: succinate--CoA ligase (ADP-forming) (EC 6.2.1.5); succinate--CoA ligase (GDP-forming) (EC 6.2.1.4). Genes: sucC (EA797_05070, A0A3M2HUZ9), sucD (EA797_05065, A0A3M2I1U0)
  succinate + ATP + CoA = succinyl-CoA + ADP + phosphate [RHEA:17661]
  GTP + succinate + CoA = succinyl-CoA + GDP + phosphate [RHEA:22120]

Sub-pathway: fumarate from succinate (eukaryal route)
Step 1 of 1: succinate dehydrogenase (EC 1.3.5.1). Genes: EA797_05095 (A0A3M2HWV6)
  a quinone + succinate = fumarate + a quinol [RHEA:40523]

Sub-pathway: (S)-malate from fumarate
Step 1 of 1: fumarate hydratase (EC 4.2.1.2). Genes: fumC (EA797_09305, A0A3M2HVB6)
  (S)-malate = fumarate + H2O [RHEA:12460]

Sub-pathway: oxaloacetate from (S)-malate (quinone route)
Step 1 of 1: malate dehydrogenase (quinone) (EC 1.1.5.4). Genes: mqo (EA797_12605, A0A3M2HR28)
  (S)-malate + a quinone = a quinol + oxaloacetate [RHEA:46012]

Sub-pathway: isocitrate from oxaloacetate
Step 1 of 2: citrate synthase (unknown stereospecificity) (EC 2.3.3.16); citrate (Si)-synthase (EC 2.3.3.1). Genes: gltA (EA797_05110, A0A3M2HWD3)
  oxaloacetate + acetyl-CoA + H2O = citrate + CoA + H(+) [RHEA:16845]
Step 1 of 2: citrate synthase (unknown stereospecificity) (EC 2.3.3.16); citrate (Si)-synthase (EC 2.3.3.1); 2-methylcitrate synthase (EC 2.3.3.5). Genes: EA797_04800 (A0A3M2HW69)
  oxaloacetate + acetyl-CoA + H2O = citrate + CoA + H(+) [RHEA:16845]
  propanoyl-CoA + oxaloacetate + H2O = (2S,3S)-2-methylcitrate + CoA + H(+) [RHEA:23780]
Step 2 of 2: aconitate hydratase (EC 4.2.1.3); 2-methylisocitrate dehydratase (EC 4.2.1.99). Genes: acnB (EA797_17235, A0A3M2HF95), acnA (EA797_17735, A0A3M2HRS8)
  citrate = D-threo-isocitrate [RHEA:10336]
  (2S,3R)-3-hydroxybutane-1,2,3-tricarboxylate = 2-methyl-cis-aconitate + H2O [RHEA:17941]

Not placed at a step:
Other members. Genes: sdhD (EA797_05100, A0A3M2HQW5)
